EMBL GEMs Haematobacter massiliensis CCUG 47968: Transport
Organism: Haematobacter massiliensis CCUG 47968
73 reactions and 91 genes.
The model file names no subsystems; reactions are grouped by the subsystem or pathway that their identifiers have in BiGG, VMH, KEGG or MetaCyc, so a group may be only a fragment of its pathway.

- 3'-AMP [extracellular space] + H+ [extracellular space] ⇌ H+ [cytosol] + 3'-AMP [cytosol]. 3  AMP transport inout via proton symport, no gene assigned.
- 3'-cmp [extracellular space] + H+ [extracellular space] ⇌ H+ [cytosol] + 3'-cmp [cytosol]. 3  CMP transport in via proton symport, no gene assigned.
- 3'-GMP [extracellular space] + H+ [extracellular space] ⇌ H+ [cytosol] + 3'-GMP [cytosol]. Guanosine 3  phsophate transport inout via proton symport, no gene assigned.
- 3'-UMP [extracellular space] + H+ [extracellular space] ⇌ H+ [cytosol] + 3'-UMP [cytosol]. 3  UMP transport in via proton symport, no gene assigned.
- 4-Hydroxy-L-threonine [extracellular space] ⇌ 4-Hydroxy-L-threonine [periplasm]. 4-hydroxy-L-threonine transport, no gene assigned.
- 4-Aminobenzoate [extracellular space] ⇌ 4-Aminobenzoate [cytosol]. 4 aminobenzoate extracellular to cytosol, no gene assigned.
- ATP [cytosol] + H2O [cytosol] + L-Alanine [extracellular space] → ADP [cytosol] + L-Alanine [cytosol] + H+ [cytosol] + Phosphate [cytosol]. L-alanine transport via ABC system, encoded by WP_035705746.1 and WP_035709742.1 and WP_035709863.1 and WP_035711372.1 and WP_051910901.1.
- L-Aspartate [extracellular space] + H+ [extracellular space] ⇌ L-Aspartate [cytosol] + H+ [cytosol]. L aspartate reversible transport via proton symport, encoded by WP_051911366.1.
- ATP [cytosol] + H2O [cytosol] + Butanesulfonate [extracellular space] → ADP [cytosol] + H+ [cytosol] + Phosphate [cytosol] + Butanesulfonate [cytosol]. Butanesulfonate transport via ABC system, encoded by WP_035709717.1 and WP_051911074.1 and WP_051911075.1.
- ATP [cytosol] + Cadmium [cytosol] + H2O [cytosol] → ADP [cytosol] + H+ [cytosol] + Phosphate [cytosol] + Cadmium [extracellular space]. Cadmium transport out via ABC system (EC 3.6.3.46), encoded by WP_035714384.1 or WP_051911451.1.
- ATP [cytosol] + H2O [cytosol] + Choline sulfate [extracellular space] → ADP [cytosol] + H+ [cytosol] + Phosphate [cytosol] + Choline sulfate [cytosol]. Choline sulfate transport in via ABC system, no gene assigned.
- Citrate [extracellular space] + H+ [extracellular space] + Nickel [extracellular space] → Citrate [cytosol] + H+ [cytosol] + Nickel [cytosol]. Citrate transport in via Ni complex, no gene assigned.
- CoA [extracellular space] ⇌ CoA [cytosol]. COAt, no gene assigned.
- H+ [extracellular space] + Chromate [cytosol] → H+ [cytosol] + Chromate [extracellular space]. Chromate transport out via proton antiport, encoded by WP_035714855.1.
- ATP [cytosol] + Cu2+ [cytosol] + H2O [cytosol] → ADP [cytosol] + H+ [cytosol] + Phosphate [cytosol] + Cu2+ [extracellular space]. Copper export via ATPase (EC 3.6.3.4), encoded by WP_035709680.1 or WP_035714118.1 or HmaOT1_RS14410 [WP_051911089_1].
- 1-deoxy-D-xylulose [extracellular space] ⇌ 1-deoxy-D-xylulose [periplasm]. 1-deoxy-d-xyluose transport, no gene assigned.
- ATP [cytosol] + H2O [cytosol] + Ethanesulfonate [extracellular space] → ADP [cytosol] + H+ [cytosol] + Phosphate [cytosol] + Ethanesulfonate [cytosol]. Ethanesulfonate transport via ABC system, encoded by WP_035709717.1 and WP_051911074.1 and WP_051911075.1.
- ATP [cytosol] + H2O [cytosol] + Fe2+ [extracellular space] → ADP [cytosol] + Fe2+ [cytosol] + H+ [cytosol] + Phosphate [cytosol]. Iron (II) transport via ABC system, encoded by WP_035706548.1 or (WP_051910943.1 and WP_084684217.1).
- ATP [cytosol] + H2O [cytosol] + Fe3+ [extracellular space] → ADP [cytosol] + Fe3+ [cytosol] + H+ [cytosol] + Phosphate [cytosol]. Iron (III) transport via ABC system (EC 3.6.3.30), encoded by WP_051910943.1 and WP_084684217.1.
- Fe3+ [extracellular space] → Fe3+ [cytosol]. Ferric iron uptake, plasma membrane, encoded by WP_035710756.1 and WP_035710762.1 and WP_035710763.1.
- Phosphoenolpyruvate [cytosol] + D-Fructose [extracellular space] → D-Fructose 1-phosphate [cytosol] + Pyruvate [cytosol]. D-fructose transport via PEP:Pyr PTS, encoded by WP_035707659.1.
- D-Galactose [extracellular space] + H+ [extracellular space] → D-Galactose [cytosol] + H+ [cytosol]. D galactose transport in via proton symport, encoded by WP_035705806.1.
- ATP [cytosol] + H2O [cytosol] + D-Glucose [extracellular space] → ADP [cytosol] + D-Glucose [cytosol] + H+ [cytosol] + Phosphate [cytosol]. D-glucose transport via ABC system (EC 3.6.3.17), encoded by WP_035711968.1 and WP_035712365.1 and WP_035712370.1.
- ATP [cytosol] + H2O [cytosol] + L-Glutamine [extracellular space] → ADP [cytosol] + L-Glutamine [cytosol] + H+ [cytosol] + Phosphate [cytosol]. L-glutamine transport via ABC system (EC 3.6.3.21), encoded by WP_035710870.1 and WP_035710873.1 and WP_035710878.1 and WP_035712034.1.
- ATP [cytosol] + H2O [cytosol] + L-Glutamate [extracellular space] → ADP [cytosol] + L-Glutamate [cytosol] + H+ [cytosol] + Phosphate [cytosol]. L-glutamate transport via ABC system (EC 3.6.3.21), encoded by WP_035710873.1 and WP_035712026.1.
- L-Glutamate [extracellular space] + H+ [extracellular space] ⇌ L-Glutamate [cytosol] + H+ [cytosol]. L glutamate transport via proton symport  reversible, encoded by WP_051911366.1.
- L-Glutamate [extracellular space] + Sodium [extracellular space] → L-Glutamate [cytosol] + Sodium [cytosol]. Na+/glutamate symport, encoded by WP_051911366.1.
- ATP [cytosol] + H2O [cytosol] + Glycine [periplasm] → ADP [cytosol] + Glycine [cytosol] + H+ [cytosol] + Phosphate [cytosol]. Glycine transport via ABC system, encoded by (WP_035714213.1 and WP_035714215.1 and WP_035714217.1 and WP_035714220.1) or (WP_035705732.1 and WP_035705734.1 and WP_035705737.1 and WP_035705743.1 and WP_035705746.1).
- Glycine betaine [extracellular space] + H+ [extracellular space] ⇌ Glycine betaine [cytosol] + H+ [cytosol]. Glycine betaine transport via proton symport, reversible, no gene assigned.
- ATP [cytosol] + H2O [cytosol] + Glycerol 3-phosphate [extracellular space] → ADP [cytosol] + Glycerol 3-phosphate [cytosol] + H+ [cytosol] + Phosphate [cytosol]. Sn-Glycerol 3-phosphate transport via ABC system (EC 3.6.3.20), encoded by WP_035706218.1 and WP_035706220.1 and WP_035706223.1 and WP_035706226.1.
- H+ [periplasm] + Hexadecanoate (n-C16:0) [periplasm] → H+ [cytosol] + Hexadecanoate (n-C16:0) [cytosol]. Hexadecanoate transport via proton symport, encoded by WP_051911323.1.
- ATP [cytosol] + H2O [cytosol] + Hexanesulfonate [extracellular space] → ADP [cytosol] + H+ [cytosol] + Phosphate [cytosol] + Hexanesulfonate [cytosol]. Hexanesulfonate transport via ABC system, encoded by WP_035709717.1 and WP_051911074.1 and WP_051911075.1.
- Hg2+ [extracellular space] ⇌ Hg2+ [cytosol]. Mercury transport, no gene assigned.
- ATP [cytosol] + H2O [cytosol] + L-Histidine [extracellular space] → ADP [cytosol] + H+ [cytosol] + L-Histidine [cytosol] + Phosphate [cytosol]. L-histidine transport via ABC system (EC 3.6.3.21), encoded by WP_035706429.1 and WP_035706431.1 and WP_035706432.1 and WP_035706433.1.
- Indole 3 acetaldehyde [cytosol] ⇌ Indole 3 acetaldehyde [extracellular space]. Indoleacetaldehyde transport  extracellular, no gene assigned.
- ATP [cytosol] + H2O [cytosol] + L-Isoleucine [extracellular space] → ADP [cytosol] + H+ [cytosol] + L-Isoleucine [cytosol] + Phosphate [cytosol]. L-isoleucine transport via ABC system, encoded by WP_035705746.1 and WP_035709742.1 and WP_035709863.1 and WP_035711372.1 and WP_051910901.1.
- H+ [extracellular space] + Myo-Inositol [extracellular space] ⇌ H+ [cytosol] + Myo-Inositol [cytosol]. Inositol transport in via proton symport, no gene assigned.
- ATP [cytosol] + H2O [cytosol] + Isethionate [extracellular space] → ADP [cytosol] + H+ [cytosol] + Phosphate [cytosol] + Isethionate [cytosol]. Isethionate transport via ABC system, encoded by WP_035709717.1 and WP_051911074.1 and WP_051911075.1.
- ATP [cytosol] + H2O [cytosol] + Potassium [extracellular space] → ADP [cytosol] + H+ [cytosol] + Potassium [cytosol] + Phosphate [cytosol]. Potassium ABC transporter (EC 3.6.3.12), encoded by WP_035709788.1 and WP_035709790.1 and WP_035709791.1.
- ATP [cytosol] + H2O [cytosol] + L-Leucine [extracellular space] → ADP [cytosol] + H+ [cytosol] + L-Leucine [cytosol] + Phosphate [cytosol]. L-leucine transport via ABC system, encoded by WP_035705746.1 and WP_035709742.1 and WP_035709863.1 and WP_035711372.1 and WP_051910901.1.
- L-Lactate [cytosol] + H+ [extracellular space] → H+ [cytosol] + L-Lactate [extracellular space]. L LACt3, encoded by WP_084683930.1.
- ATP [cytosol] + H2O [cytosol] + Maltoheptaose [extracellular space] → ADP [cytosol] + H+ [cytosol] + Maltoheptaose [cytosol] + Phosphate [cytosol]. MALTHPabc, encoded by WP_035711968.1 and WP_035712365.1 and WP_035712370.1.
- H+ [periplasm] + L-Malate [periplasm] ⇌ H+ [cytosol] + L-Malate [cytosol]. Malate transport via diffusion (periplasm to cytosol), no gene assigned.
- H+ [extracellular space] + D-Mannose 1-phosphate [extracellular space] ⇌ H+ [cytosol] + D-Mannose 1-phosphate [cytosol]. MAN1P transport inout via proton symport, no gene assigned.
- ATP [cytosol] + H2O [cytosol] + L-Methionine [extracellular space] → ADP [cytosol] + H+ [cytosol] + L-Methionine [cytosol] + Phosphate [cytosol]. L-methionine transport via ABC system, encoded by WP_035711746.1 and WP_035711748.1 and WP_051911201.1.
- Magnesium [extracellular space] → Magnesium [cytosol]. Magnesium transport in/out via permease (no H+), encoded by WP_035706037.1.
- H+ [extracellular space] + Mn2+ [extracellular space] → H+ [cytosol] + Mn2+ [cytosol]. Manganese transport in via proton symport, encoded by WP_035713501.1.
- ATP [cytosol] + H2O [cytosol] + Methanesulfonate [extracellular space] → ADP [cytosol] + H+ [cytosol] + Methanesulfonate [cytosol] + Phosphate [cytosol]. Methanesulfonate transport via ABC system, encoded by WP_035709717.1 and WP_051911074.1 and WP_051911075.1.
- H+ [periplasm] + Undecaprenyl diphosphate galactose-rhamnose-mannose-abequose-acetyl [cytosol] → H+ [cytosol] + Undecaprenyl diphosphate galactose-rhamnose-mannose-abequose-acetyl [periplasm]. O-antigen unit (O5) translocase, no gene assigned.
- Undecaprenyl diphosphate galactose-rhamnose-mannose-abequose-acetyl [periplasm] → Undecaprenyl diphosphate galactose-rhamnose-mannose-abequose-acetyl [extracellular space]. O-antigen unit (O5) translocase, no gene assigned.
- H+ [periplasm] + Octadecanoate (n-C18:0) [periplasm] → H+ [cytosol] + Octadecanoate (n-C18:0) [cytosol]. Octadecanoate transport via proton symport, encoded by WP_035709392.1.
- H+ [periplasm] + Octadecenoate (n-C18:1) [periplasm] → H+ [cytosol] + Octadecenoate (n-C18:1) [cytosol]. Octadecenoate transport via proton symport, encoded by WP_035709392.1.
- Phthiocerol dimycocerosate A (Mtb) [cytosol] → Phthiocerol dimycocerosate A (Mtb) [extracellular space]. Pdima translocase, no gene assigned.
- ATP [cytosol] + H2O [cytosol] + Phosphate [extracellular space] → ADP [cytosol] + H+ [cytosol] + 2 Phosphate [cytosol]. Phosphate transport via ABC system (EC 3.6.3.27), encoded by WP_035713011.1.
- ATP [cytosol] + H2O [cytosol] + L-Proline [extracellular space] → ADP [cytosol] + H+ [cytosol] + Phosphate [cytosol] + L-Proline [cytosol]. L-proline transport via ABC system, encoded by WP_035711610.1 and WP_035711612.1 and WP_035711614.1.
- ATP [cytosol] + H2O [cytosol] + Putrescine [extracellular space] → ADP [cytosol] + H+ [cytosol] + Phosphate [cytosol] + Putrescine [cytosol]. Putrescine transport via ABC system (EC 3.6.3.31), encoded by (WP_035705536.1 and WP_035709892.1 and WP_035709895.1 and WP_035710125.1) or (WP_035705540.1 and WP_035712149.1 and WP_084684059.1 and WP_084684160.1) or (WP_035710125.1 and WP_035710512.1 and WP_035712824.1 and WP_084684164.1).
- ATP [cytosol] + H2O [cytosol] + D-Ribose [extracellular space] → ADP [cytosol] + H+ [cytosol] + Phosphate [cytosol] + D-Ribose [cytosol]. D-ribose transport via ABC system (EC 3.6.3.17), encoded by WP_035711968.1 and WP_035712365.1 and WP_035712370.1.
- ATP [cytosol] + H2O [cytosol] + L-Serine [periplasm] → ADP [cytosol] + H+ [cytosol] + Phosphate [cytosol] + L-Serine [cytosol]. L-serine transport via ABC system (periplasm), encoded by WP_035705732.1 and WP_035705734.1 and WP_035705737.1 and WP_035705743.1 and WP_035705746.1.
- H+ [extracellular space] + Shikimate [extracellular space] ⇌ H+ [cytosol] + Shikimate [cytosol]. SKMt2, encoded by WP_035708551.1.
- H+ [extracellular space] + Sulfate [extracellular space] → H+ [cytosol] + Sulfate [cytosol]. Sulfate transport in via proton symport, encoded by WP_035710226.1.
- ATP [cytosol] + H2O [cytosol] + Spermidine [extracellular space] → ADP [cytosol] + H+ [cytosol] + Phosphate [cytosol] + Spermidine [cytosol]. Spermidine transport via ABC system (EC 3.6.3.31), encoded by (WP_035705540.1 and WP_035712149.1 and WP_084684059.1 and WP_084684160.1) or (WP_035710125.1 and WP_035710512.1 and WP_035712824.1 and WP_084684164.1).
- Sulfur [extracellular space] ⇌ Sulfur [cytosol]. Sulfur diffusion, spontaneous (no gene).
- ATP [cytosol] + H2O [cytosol] + Sulfoacetate [extracellular space] → ADP [cytosol] + H+ [cytosol] + Phosphate [cytosol] + Sulfoacetate [cytosol]. Sulfoacetate transport via ABC system, encoded by WP_035709717.1 and WP_051911074.1 and WP_051911075.1.
- ATP [cytosol] + H2O [cytosol] + Sulfate [extracellular space] → ADP [cytosol] + H+ [cytosol] + Phosphate [cytosol] + Sulfate [cytosol]. Sulfate transport via ABC system (EC 3.6.3.25), encoded by WP_035705565.1 and WP_035705568.1 and WP_035705571.1 and WP_035705573.1.
- ATP [cytosol] + H2O [cytosol] + Taurine [extracellular space] → ADP [cytosol] + H+ [cytosol] + Phosphate [cytosol] + Taurine [cytosol]. Taurine transport via ABC system (EC 3.6.3.36), encoded by (WP_035707429.1 and WP_035709939.1 and WP_051911087.1) or (WP_035709717.1 and WP_051911074.1 and WP_051911075.1).
- ATP [cytosol] + H2O [cytosol] + Thiamin [extracellular space] → ADP [cytosol] + H+ [cytosol] + Phosphate [cytosol] + Thiamin [cytosol]. Thiamine transport via ABC system, encoded by WP_035708984.1 and WP_035708986.1 and WP_035708990.1.
- ATP [cytosol] + H2O [cytosol] + Trehalose [extracellular space] → ADP [cytosol] + H+ [cytosol] + Phosphate [cytosol] + Trehalose [cytosol]. Trehalose  transport via ABC system, encoded by WP_035711968.1 and WP_035712365.1 and WP_035712370.1.
- ATP [cytosol] + H2O [cytosol] + Thiosulfate [extracellular space] → ADP [cytosol] + H+ [cytosol] + Phosphate [cytosol] + Thiosulfate [cytosol]. Thiosulfate transport via ABC system (EC 3.6.3.25), encoded by (WP_035705565.1 and WP_035705568.1 and WP_035705571.1 and WP_035705573.1) or (WP_035705565.1 and WP_035705571.1 and WP_035705573.1 and WP_035713175.1).
- H+ [extracellular space] + Uracil [extracellular space] → H+ [cytosol] + Uracil [cytosol]. Uracil transport in via proton symport, encoded by WP_035710742.1.
- H+ [extracellular space] + Urate [extracellular space] ⇌ H+ [cytosol] + Urate [cytosol]. Urate permease, encoded by WP_035711038.1.
- ATP [cytosol] + H2O [cytosol] + L-Valine [extracellular space] → ADP [cytosol] + H+ [cytosol] + Phosphate [cytosol] + L-Valine [cytosol]. L-valine transport via ABC system, encoded by WP_035705746.1 and WP_035709742.1 and WP_035709863.1 and WP_035711372.1 and WP_051910901.1.
- H+ [extracellular space] + Xanthine [extracellular space] → H+ [cytosol] + Xanthine [cytosol]. Xanthine transport in via proton symport, encoded by WP_035711038.1.
- ATP [cytosol] + H2O [cytosol] + D-Xylose [extracellular space] → ADP [cytosol] + H+ [cytosol] + Phosphate [cytosol] + D-Xylose [cytosol]. D-xylose transport via ABC system, encoded by (WP_035709855.1 and WP_035709862.1 and WP_035710324.1) or (WP_035711968.1 and WP_035712365.1 and WP_035712370.1).

Genes: WP_035705746.1, WP_035709742.1, WP_035709863.1, WP_035711372.1, WP_051910901.1, WP_051911366.1, WP_035709717.1, WP_051911074.1, WP_051911075.1, WP_035714384.1, WP_051911451.1, WP_035714855.1, WP_035709680.1, WP_035714118.1, HmaOT1_RS14410, WP_035706548.1, WP_051910943.1, WP_084684217.1, WP_035710756.1, WP_035710762.1, WP_035710763.1, WP_035707659.1, WP_035705806.1, WP_035711968.1, WP_035712365.1, WP_035712370.1, WP_035710870.1, WP_035710873.1, WP_035710878.1, WP_035712034.1, WP_035712026.1, WP_035714213.1, WP_035714215.1, WP_035714217.1, WP_035714220.1, WP_035705732.1, WP_035705734.1, WP_035705737.1, WP_035705743.1, WP_035706218.1, WP_035706220.1, WP_035706223.1, WP_035706226.1, WP_051911323.1, WP_035706429.1, WP_035706431.1, WP_035706432.1, WP_035706433.1, WP_035709788.1, WP_035709790.1, WP_035709791.1, WP_084683930.1, WP_035711746.1, WP_035711748.1, WP_051911201.1, WP_035706037.1, WP_035713501.1, WP_035709392.1, WP_035713011.1, WP_035711610.1, WP_035711612.1, WP_035711614.1, WP_035705536.1, WP_035709892.1, WP_035709895.1, WP_035710125.1, WP_035705540.1, WP_035712149.1, WP_084684059.1, WP_084684160.1, WP_035710512.1, WP_035712824.1, WP_084684164.1, WP_035708551.1, WP_035710226.1, WP_035705565.1, WP_035705568.1, WP_035705571.1, WP_035705573.1, WP_035707429.1, WP_035709939.1, WP_051911087.1, WP_035708984.1, WP_035708986.1, WP_035708990.1, WP_035713175.1, WP_035710742.1, WP_035711038.1, WP_035709855.1, WP_035709862.1, WP_035710324.1